NAD(+) biosynthesis in Leptospira idonii

Class: Cofactor biosynthesis. Proteins placed by automatic annotation (unreviewed entries).

Sub-pathway: iminoaspartate from L-aspartate (oxidase route)
Step 1 of 1: L-aspartate oxidase (EC 1.4.3.16). Genes: EHS15_09245 (A0A4R9LYQ0)
  L-aspartate + O2 = iminosuccinate + H2O2 [RHEA:25876]

Sub-pathway: nicotinate D-ribonucleotide from quinolinate
Step 1 of 1: nicotinate-nucleotide diphosphorylase (carboxylating) (EC 2.4.2.19). Genes: nadC (EHS15_16545, A0A4R9LUN5)
  nicotinate beta-D-ribonucleotide + CO2 + diphosphate = quinolinate + 5-phospho-alpha-D-ribose 1-diphosphate + 2 H(+) [RHEA:12733]

Sub-pathway: deamido-NAD(+) from nicotinate D-ribonucleotide
Step 1 of 1: nicotinate-nucleotide adenylyltransferase (EC 2.7.7.18). Genes: nadD (EHS15_14780, A0A4R9LZ67)
  nicotinate beta-D-ribonucleotide + ATP + H(+) = deamido-NAD(+) + diphosphate [RHEA:22860]

Sub-pathway: NAD(+) from deamido-NAD(+) (L-Gln route)
Step 1 of 1: NAD(+) synthase (glutamine-hydrolyzing) (EC 6.3.5.1). Genes: nadE (EHS15_05395, A0A4R9M0E5)
  deamido-NAD(+) + L-glutamine + ATP + H2O = L-glutamate + AMP + diphosphate + NAD(+) + H(+) [RHEA:24384]

Not placed at a step:
Other members. Genes: nadA (EHS15_01250, A0A4R9M8L1)
